Organism: Pan troglodytes

Receptors in cell-cell communication lists:
1. CDH11: listed by ConnectomeDB2025; inferred from the human pair; PMID 28740178
2. CDH5: listed by ConnectomeDB2025; inferred from the human pair; PMID 21841165
3. CLDN5: listed by ConnectomeDB2025; inferred from the human pair; PMID 21841165
4. ITGA5: listed by ConnectomeDB2025; inferred from the human pair; PMID 21841165
5. ITGB1: listed by ConnectomeDB2025; inferred from the human pair; PMID 20952587
6. ITGB5: listed by ConnectomeDB2025; inferred from the human pair; PMID 20952587
7. LEPR: listed by ConnectomeDB2025; inferred from the human pair; PMID 38147550
8. NRP2: listed by ConnectomeDB2025; inferred from the human pair; PMID 31545295
9. SDC1: listed by ConnectomeDB2025; inferred from the human pair; PMID 29017031
10. SDC2: listed by ConnectomeDB2025; inferred from the human pair; PMID 29017031
11. SDC3: listed by ConnectomeDB2025; inferred from the human pair; PMID 29017031
12. SDC4: listed by ConnectomeDB2025; inferred from the human pair; PMID 29017031

Ligand: ANGPTL4